A KEGG organism pathway
Organism: Rhodococcoides fascians D188 (Prokaryotes > Bacteria > Actinomycetota > Rhodococcoides)
Genes are placed on KEGG's reference pathway by orthology. The organism may not use every step.

[Reaction sequence 1]
1. Acetyl-CoA + Oxaloacetate <=> Citrate. Citrate + CoA <=> Acetyl-CoA + H2O + Oxaloacetate (R00351, EC 2.3.3.1). Catalysed by citrate synthase: gltA2 (A3L23_00697), citA (A3L23_00702).
2. Citrate <=> Isocitrate. Citrate <=> cis-Aconitate + H2O (R01325, EC 4.2.1.3). Catalysed by aconitate hydratase A / 2-methylisocitrate dehydratase: acnA (A3L23_04322). Then: Isocitrate <=> cis-Aconitate + H2O (R01900, EC 4.2.1.3). Catalysed by aconitate hydratase A / 2-methylisocitrate dehydratase: acnA. Alternatively: Citrate <=> Isocitrate (R01324, EC 4.2.1.3). Catalysed by aconitate hydratase A / 2-methylisocitrate dehydratase: acnA.
3. Isocitrate => 2-Oxoglutarate. Isocitrate + NADP+ <=> Oxalosuccinate + NADPH + H+ (R01899, EC 1.1.1.42). Catalysed by isocitrate dehydrogenase: icd (A3L23_03351). Then: Oxalosuccinate <=> 2-Oxoglutarate + CO2 (R00268, EC 1.1.1.42). Catalysed by isocitrate dehydrogenase: icd. Alternatively: Isocitrate + NADP+ <=> 2-Oxoglutarate + CO2 + NADPH + H+ (R00267, EC 1.1.1.42). Catalysed by isocitrate dehydrogenase: icd.
4. 2-Oxoglutarate + Enzyme N6-(lipoyl)lysine => [Dihydrolipoyllysine-residue succinyltransferase] S-succinyldihydrolipoyllysine. 2-Oxoglutarate + Thiamin diphosphate <=> 3-Carboxy-1-hydroxypropyl-ThPP + CO2 (R00621, EC 1.2.4.2). Catalysed by multifunctional 2-oxoglutarate metabolism enzyme: kgd (A3L23_03146). Then: 3-Carboxy-1-hydroxypropyl-ThPP + Enzyme N6-(lipoyl)lysine <=> [Dihydrolipoyllysine-residue succinyltransferase] S-succinyldihydrolipoyllysine + Thiamin diphosphate (R03316, EC 1.2.4.2). Catalysed by multifunctional 2-oxoglutarate metabolism enzyme: kgd. Alternatively: 2-Oxoglutarate + Enzyme N6-(lipoyl)lysine <=> [Dihydrolipoyllysine-residue succinyltransferase] S-succinyldihydrolipoyllysine + CO2 (R01700, EC 1.2.4.2). Catalysed by multifunctional 2-oxoglutarate metabolism enzyme: kgd.
5. [Dihydrolipoyllysine-residue succinyltransferase] S-succinyldihydrolipoyllysine <=> Succinyl-CoA + Enzyme N6-(dihydrolipoyl)lysine. Succinyl-CoA + Enzyme N6-(dihydrolipoyl)lysine <=> CoA + [Dihydrolipoyllysine-residue succinyltransferase] S-succinyldihydrolipoyllysine (R02570, EC 2.3.1.61). Catalysed by multifunctional 2-oxoglutarate metabolism enzyme: kgd.
6. Enzyme N6-(dihydrolipoyl)lysine <=> Enzyme N6-(lipoyl)lysine. Enzyme N6-(dihydrolipoyl)lysine + NAD+ <=> Enzyme N6-(lipoyl)lysine + NADH + H+ (R07618, EC 1.8.1.4). Catalysed by dihydrolipoyl dehydrogenase: lpd (A3L23_01025), pdhD (A3L23_02243), lpdC (A3L23_02724).
7. Succinyl-CoA <=> Succinate. ATP + Succinate + CoA <=> ADP + Orthophosphate + Succinyl-CoA (R00405, EC 6.2.1.5). Catalysed by succinyl-CoA synthetase alpha subunit: sucD (A3L23_00611); succinyl-CoA synthetase beta subunit: sucC (A3L23_00612).
8. Succinate <=> Fumarate. Quinone + Succinate <=> Hydroquinone + Fumarate (R02164, EC 1.3.5.1). Catalysed by succinate dehydrogenase flavoprotein subunit: sdhA (A3L23_00132); succinate dehydrogenase iron-sulfur subunit: sdhB (A3L23_00133); succinate dehydrogenase cytochrome b subunit: sdhC (A3L23_00130); succinate dehydrogenase membrane anchor subunit: A3L23_00131.
9. Fumarate <=> (S)-Malate. (S)-Malate <=> Fumarate + H2O (R01082, EC 4.2.1.2). Catalysed by fumarate hydratase, class II: fumC (A3L23_03016).
10. (S)-Malate => Oxaloacetate. (S)-Malate + Quinone <=> Oxaloacetate + Hydroquinone (R00361, EC 1.1.5.4). Catalysed by malate dehydrogenase (quinone): mqo (A3L23_04637).

[Reaction sequence 2]
1. Pyruvate + Thiamin diphosphate => 2-(alpha-Hydroxyethyl)thiamine diphosphate. Pyruvate + Thiamin diphosphate <=> 2-(alpha-Hydroxyethyl)thiamine diphosphate + CO2 (R00014, EC 1.2.4.1). Catalysed by pyruvate dehydrogenase E1 component: aceE_1 (A3L23_01325), aceE_2 (A3L23_03837).
2. 2-(alpha-Hydroxyethyl)thiamine diphosphate + Enzyme N6-(lipoyl)lysine <=> [Dihydrolipoyllysine-residue acetyltransferase] S-acetyldihydrolipoyllysine + Thiamin diphosphate (R03270, EC 1.2.4.1). Catalysed by pyruvate dehydrogenase E1 component: aceE_1, aceE_2.
3. [Dihydrolipoyllysine-residue acetyltransferase] S-acetyldihydrolipoyllysine <=> Acetyl-CoA + Enzyme N6-(dihydrolipoyl)lysine. Acetyl-CoA + Enzyme N6-(dihydrolipoyl)lysine <=> CoA + [Dihydrolipoyllysine-residue acetyltransferase] S-acetyldihydrolipoyllysine (R02569, EC 2.3.1.12). Catalysed by pyruvate dehydrogenase E2 component (dihydrolipoyllysine-residue acetyltransferase): pdhC_2 (A3L23_01014), dlaT (A3L23_03888).
Alternative to steps 1-3: Pyruvate => Acetyl-CoA. Pyruvate + CoA + NAD+ <=> Acetyl-CoA + CO2 + NADH + H+ (R00209, EC 1.2.1.104). Catalysed by pyruvate dehydrogenase E1 component: aceE_1, aceE_2; dihydrolipoyl dehydrogenase: lpd, pdhD, lpdC; pyruvate dehydrogenase E2 component (dihydrolipoyllysine-residue acetyltransferase): pdhC_2, dlaT.
4. Enzyme N6-(dihydrolipoyl)lysine <=> Enzyme N6-(lipoyl)lysine. Reaction R07618 (lpd, pdhD, lpdC), as in step 6 of reaction sequence 1.

[Further reactions]
Oxaloacetate => Phosphoenolpyruvate. GTP + Oxaloacetate <=> GDP + Phosphoenolpyruvate + CO2 (R00431, EC 4.1.1.32). Catalysed by phosphoenolpyruvate carboxykinase (GTP): pckG (A3L23_01403).
Oxaloacetate => Phosphoenolpyruvate. ITP + Oxaloacetate <=> IDP + Phosphoenolpyruvate + CO2 (R00726, EC 4.1.1.32). Catalysed by phosphoenolpyruvate carboxykinase (GTP): pckG.
Pyruvate => Oxaloacetate. ATP + Pyruvate + HCO3- <=> ADP + Orthophosphate + Oxaloacetate (R00344, EC 6.4.1.1). Catalysed by pyruvate carboxylase: cfiB_1 (A3L23_00996), cfiB_2 (A3L23_04703).

The pathway described above: Citrate cycle (TCA cycle) - Rhodococcoides fascians D188
KEGG pathway rfa00020
Class: Metabolism > Carbohydrate metabolism

[Modules complete in this genome]
Citrate cycle, first carbon oxidation, oxaloacetate => 2-oxoglutarate (M00010)
Citrate cycle, second carbon oxidation, 2-oxoglutarate => oxaloacetate (M00011)
Gluconeogenesis, oxaloacetate => fructose-6P (M00003)
Citrate cycle (TCA cycle, Krebs cycle) (M00009)
Pyruvate oxidation, pyruvate => acetyl-CoA (M00307)
